A KEGG organism pathway
Organism: Geobacillus genomosp. 3 (Prokaryotes > Bacteria > Bacilli > Geobacillus)
Genes are placed on KEGG's reference pathway by orthology. The organism may not use every step.

## Reaction sequence 1
1. 5-Phospho-alpha-D-ribose 1-diphosphate + L-Glutamine => 5-Phosphoribosylamine. 5-Phosphoribosylamine + Diphosphate + L-Glutamate <=> L-Glutamine + 5-Phospho-alpha-D-ribose 1-diphosphate + H2O (R01072, EC 2.4.2.14). Catalysed by amidophosphoribosyltransferase: M493_01715.
2. 5-Phosphoribosylamine => 5'-Phosphoribosylglycinamide. ATP + 5-Phosphoribosylamine + Glycine <=> ADP + Orthophosphate + 5'-Phosphoribosylglycinamide (R04144, EC 6.3.4.13). Catalysed by phosphoribosylamine---glycine ligase: M493_01735.
3. 5'-Phosphoribosylglycinamide => 5'-Phosphoribosyl-N-formylglycinamide. 10-Formyltetrahydrofolate + 5'-Phosphoribosylglycinamide <=> Tetrahydrofolate + 5'-Phosphoribosyl-N-formylglycinamide (R04325, EC 2.1.2.2). Catalysed by phosphoribosylglycinamide formyltransferase 1: M493_01725.
4. 5'-Phosphoribosyl-N-formylglycinamide => 2-(Formamido)-N1-(5'-phosphoribosyl)acetamidine. ATP + 5'-Phosphoribosyl-N-formylglycinamide + L-Glutamine + H2O <=> ADP + Orthophosphate + 2-(Formamido)-N1-(5'-phosphoribosyl)acetamidine + L-Glutamate (R04463, EC 6.3.5.3). Catalysed by phosphoribosylformylglycinamidine synthase subunit PurS: M493_01700; phosphoribosylformylglycinamidine synthase subunit PurQ / glutaminase: M493_01705; phosphoribosylformylglycinamidine synthase subunit PurL: M493_01710.
5. 2-(Formamido)-N1-(5'-phosphoribosyl)acetamidine => Aminoimidazole ribotide. ATP + 2-(Formamido)-N1-(5'-phosphoribosyl)acetamidine <=> ADP + Orthophosphate + Aminoimidazole ribotide (R04208, EC 6.3.3.1). Catalysed by phosphoribosylformylglycinamidine cyclo-ligase: M493_01720.
6. Aminoimidazole ribotide => 5-Carboxyamino-1-(5-phospho-D-ribosyl)imidazole. ATP + Aminoimidazole ribotide + HCO3- <=> ADP + Orthophosphate + 5-Carboxyamino-1-(5-phospho-D-ribosyl)imidazole (R07404, EC 6.3.4.18). Catalysed by 5-(carboxyamino)imidazole ribonucleotide synthase: M493_01685.
7. 5-Carboxyamino-1-(5-phospho-D-ribosyl)imidazole <=> 1-(5-Phospho-D-ribosyl)-5-amino-4-imidazolecarboxylate (R07405, EC 5.4.99.18). Catalysed by 5-(carboxyamino)imidazole ribonucleotide mutase: M493_01680.
8. 1-(5-Phospho-D-ribosyl)-5-amino-4-imidazolecarboxylate <=> 1-(5'-Phosphoribosyl)-5-amino-4-(N-succinocarboxamide)-imidazole. ATP + 1-(5-Phospho-D-ribosyl)-5-amino-4-imidazolecarboxylate + L-Aspartate <=> ADP + Orthophosphate + 1-(5'-Phosphoribosyl)-5-amino-4-(N-succinocarboxamide)-imidazole (R04591, EC 6.3.2.6). Catalysed by phosphoribosylaminoimidazole-succinocarboxamide synthase: M493_01695.
9. 1-(5'-Phosphoribosyl)-5-amino-4-(N-succinocarboxamide)-imidazole <=> 1-(5'-Phosphoribosyl)-5-amino-4-imidazolecarboxamide. 1-(5'-Phosphoribosyl)-5-amino-4-(N-succinocarboxamide)-imidazole <=> Fumarate + 1-(5'-Phosphoribosyl)-5-amino-4-imidazolecarboxamide (R04559, EC 4.3.2.2). Catalysed by adenylosuccinate lyase: M493_01690.
10. 1-(5'-Phosphoribosyl)-5-amino-4-imidazolecarboxamide => 1-(5'-Phosphoribosyl)-5-formamido-4-imidazolecarboxamide. 10-Formyltetrahydrofolate + 1-(5'-Phosphoribosyl)-5-amino-4-imidazolecarboxamide <=> Tetrahydrofolate + 1-(5'-Phosphoribosyl)-5-formamido-4-imidazolecarboxamide (R04560, EC 2.1.2.3). Catalysed by phosphoribosylaminoimidazolecarboxamide formyltransferase / IMP cyclohydrolase: M493_01730.
11. 1-(5'-Phosphoribosyl)-5-formamido-4-imidazolecarboxamide <=> IMP. IMP + H2O <=> 1-(5'-Phosphoribosyl)-5-formamido-4-imidazolecarboxamide (R01127, EC 3.5.4.10). Catalysed by phosphoribosylaminoimidazolecarboxamide formyltransferase / IMP cyclohydrolase: M493_01730.

## Reaction sequence 2
1. IMP => Xanthosine 5'-phosphate. IMP + NAD+ + H2O <=> Xanthosine 5'-phosphate + NADH + H+ (R01130, EC 1.1.1.205). Catalysed by IMP dehydrogenase: M493_00275.
2. Xanthosine 5'-phosphate => GMP. ATP + Xanthosine 5'-phosphate + Ammonia <=> AMP + Diphosphate + GMP (R01230, EC 6.3.5.2). Catalysed by GMP synthase (glutamine-hydrolysing): M493_01640. Alternatively: ATP + Xanthosine 5'-phosphate + L-Glutamine + H2O <=> AMP + Diphosphate + GMP + L-Glutamate (R01231, EC 6.3.5.2). Catalysed by GMP synthase (glutamine-hydrolysing): M493_01640.
3. GMP <=> GDP. ATP + GMP <=> ADP + GDP (R00332, EC 2.7.4.8). Catalysed by guanylate kinase: M493_05925.
4. GDP <=> GTP. ATP + GDP <=> ADP + GTP (R00330, EC 2.7.4.6). Catalysed by nucleoside-diphosphate kinase: M493_11365.

## Reaction sequence 3
1. IMP => N6-(1,2-Dicarboxyethyl)-AMP. GTP + IMP + L-Aspartate <=> GDP + Orthophosphate + N6-(1,2-Dicarboxyethyl)-AMP (R01135, EC 6.3.4.4). Catalysed by adenylosuccinate synthase: M493_18260.
2. N6-(1,2-Dicarboxyethyl)-AMP => AMP. N6-(1,2-Dicarboxyethyl)-AMP <=> Fumarate + AMP (R01083, EC 4.3.2.2). Catalysed by adenylosuccinate lyase: M493_01690.
3. AMP <=> ADP. ATP + AMP <=> 2 ADP (R00127, EC 2.7.4.3). Catalysed by adenylate kinase: M493_00980.
4. ADP <=> ATP. ATP + NDP <=> ADP + Nucleoside triphosphate (R00331, EC 2.7.4.6). Catalysed by nucleoside-diphosphate kinase: M493_11365.

## Reaction sequence 4
1. ADP => dADP. dADP + Thioredoxin disulfide + H2O <=> Thioredoxin + ADP (R02017, EC 1.17.4.1). Catalysed by ribonucleoside-diphosphate reductase alpha chain: M493_12550; ribonucleoside-diphosphate reductase beta chain: M493_14320.
2. dADP <=> dATP. ATP + dADP <=> ADP + dATP (R01137, EC 2.7.4.6). Catalysed by nucleoside-diphosphate kinase: M493_11365.
3. New starting compound: GDP => dGDP. dGDP + Thioredoxin disulfide + H2O <=> GDP + Thioredoxin (R02019, EC 1.17.4.1). Catalysed by ribonucleoside-diphosphate reductase alpha chain: M493_12550; ribonucleoside-diphosphate reductase beta chain: M493_14320.
4. dGDP <=> dGTP. ATP + dGDP <=> ADP + dGTP (R01857, EC 2.7.4.6). Catalysed by nucleoside-diphosphate kinase: M493_11365.
5. New starting compound: CDP => dCDP. dCDP + Thioredoxin disulfide + H2O <=> Thioredoxin + CDP (R02024, EC 1.17.4.1). Catalysed by ribonucleoside-diphosphate reductase alpha chain: M493_12550; ribonucleoside-diphosphate reductase beta chain: M493_14320.
6. dCDP => dCTP. ATP + dCDP <=> ADP + dCTP (R02326, EC 2.7.4.6). Catalysed by nucleoside-diphosphate kinase: M493_11365.
7. New starting compound: UDP => dUDP. dUDP + Thioredoxin disulfide + H2O <=> Thioredoxin + UDP (R02018, EC 1.17.4.1). Catalysed by ribonucleoside-diphosphate reductase alpha chain: M493_12550; ribonucleoside-diphosphate reductase beta chain: M493_14320.
8. dUDP => dUTP. ATP + dUDP <=> ADP + dUTP (R02331, EC 2.7.4.6). Catalysed by nucleoside-diphosphate kinase: M493_11365.

## Reaction sequence 5 (genes listed for only part of it)
1. AMP => IMP. Reaction R00181. No gene is listed for this step.
2. IMP => Inosine. IMP + H2O <=> Inosine + Orthophosphate (R01126, EC 3.1.3.5). Catalysed by 5'-nucleotidase: M493_09100, M493_15540.
3. From the substrate of step 1: AMP => Adenosine. AMP + H2O <=> Adenosine + Orthophosphate (R00183, EC 3.1.3.5). Catalysed by 5'-nucleotidase: M493_09100, M493_15540.
4. Adenosine => Inosine. Adenosine + H2O <=> Inosine + Ammonia (R01560, EC 3.5.4.4). Catalysed by purine-nucleoside/S-methyl-5'-thioadenosine phosphorylase / adenosine deaminase: M493_05740.
5. Inosine <=> Hypoxanthine. Inosine + Orthophosphate <=> Hypoxanthine + alpha-D-Ribose 1-phosphate (R01863, EC 2.4.2.1). Catalysed by purine-nucleoside phosphorylase: M493_11910; purine-nucleoside phosphorylase: deoD (M493_08170); purine-nucleoside/S-methyl-5'-thioadenosine phosphorylase / adenosine deaminase: M493_05740.
6. Hypoxanthine => Xanthine. Reaction R01768 or R01769. No gene is listed for this step.
7. Xanthine => Urate. Reaction R02103 or R02107. No gene is listed for this step.

## Reaction sequence 6 (genes listed for only part of it)
1. GMP => Guanosine. GMP + H2O <=> Guanosine + Orthophosphate (R01227, EC 3.1.3.5). Catalysed by 5'-nucleotidase: M493_09100, M493_15540.
2. Guanosine <=> Guanine. Guanosine + Orthophosphate <=> Guanine + alpha-D-Ribose 1-phosphate (R02147, EC 2.4.2.1). Catalysed by purine-nucleoside phosphorylase: M493_11910; purine-nucleoside phosphorylase: deoD; purine-nucleoside/S-methyl-5'-thioadenosine phosphorylase / adenosine deaminase: M493_05740.
3. Guanine => Xanthine. Reaction R01676. No gene is listed for this step.
4. Xanthine => Urate. Reaction R02103 or R02107. No gene is listed for this step.

## Further reactions
D-Ribose 5-phosphate => 5-Phospho-alpha-D-ribose 1-diphosphate. ATP + D-Ribose 5-phosphate <=> AMP + 5-Phospho-alpha-D-ribose 1-diphosphate (R01049, EC 2.7.6.1). Catalysed by ribose-phosphate pyrophosphokinase: M493_00475.
1-(5'-Phosphoribosyl)-5-amino-4-imidazolecarboxamide <=> 5-Amino-4-imidazolecarboxyamide. 1-(5'-Phosphoribosyl)-5-amino-4-imidazolecarboxamide + Diphosphate <=> 5-Amino-4-imidazolecarboxyamide + 5-Phospho-alpha-D-ribose 1-diphosphate (R04378, EC 2.4.2.7). Catalysed by adenine phosphoribosyltransferase: M493_13370.
Adenine => Hypoxanthine. Adenine + H2O <=> Hypoxanthine + Ammonia (R01244, EC 3.5.4.2). Catalysed by adenine deaminase: M493_01745, M493_10240.
Hypoxanthine => IMP. IMP + Diphosphate <=> Hypoxanthine + 5-Phospho-alpha-D-ribose 1-diphosphate (R01132, EC 2.4.2.8). Catalysed by hypoxanthine phosphoribosyltransferase: M493_00580.
Adenine <=> Deoxyadenosine. Deoxyadenosine + Orthophosphate <=> Adenine + 2-Deoxy-D-ribose 1-phosphate (R02557, EC 2.4.2.1). Catalysed by purine-nucleoside phosphorylase: M493_11910; purine-nucleoside phosphorylase: deoD.
dAMP <=> dADP. ATP + dAMP <=> ADP + dADP (R01547, EC 2.7.4.3). Catalysed by adenylate kinase: M493_00980.
dAMP <=> Deoxyadenosine. dAMP + H2O <=> Deoxyadenosine + Orthophosphate (R02088, EC 3.1.3.5). Catalysed by 5'-nucleotidase: M493_09100, M493_15540.
Deoxyinosine <=> Hypoxanthine. Deoxyinosine + Orthophosphate <=> Hypoxanthine + 2-Deoxy-D-ribose 1-phosphate (R02748, EC 2.4.2.1). Catalysed by purine-nucleoside phosphorylase: M493_11910; purine-nucleoside phosphorylase: deoD.
AMP <=> Adenine. AMP + Diphosphate <=> Adenine + 5-Phospho-alpha-D-ribose 1-diphosphate (R00190, EC 2.4.2.7). Catalysed by adenine phosphoribosyltransferase: M493_13370.
Adenosine <=> Adenine. Adenosine + Orthophosphate <=> Adenine + alpha-D-Ribose 1-phosphate (R01561, EC 2.4.2.1). Catalysed by purine-nucleoside phosphorylase: M493_11910; purine-nucleoside phosphorylase: deoD; purine-nucleoside/S-methyl-5'-thioadenosine phosphorylase / adenosine deaminase: M493_05740.
Xanthine => Xanthosine 5'-phosphate. Xanthosine 5'-phosphate + Diphosphate <=> Xanthine + 5-Phospho-alpha-D-ribose 1-diphosphate (R02142, EC 2.4.2.8). Catalysed by hypoxanthine phosphoribosyltransferase: M493_00580.
Xanthosine 5'-phosphate => Xanthosine. Xanthosine 5'-phosphate + H2O <=> Xanthosine + Orthophosphate (R02719, EC 3.1.3.5). Catalysed by 5'-nucleotidase: M493_09100, M493_15540.
Xanthosine <=> Xanthine. Xanthosine + Orthophosphate <=> Xanthine + alpha-D-Ribose 1-phosphate (R02297, EC 2.4.2.1). Catalysed by purine-nucleoside phosphorylase: M493_11910; purine-nucleoside phosphorylase: deoD.
Urea => HCO3- + Ammonia. Urea + 2 H2O <=> HCO3- + 2 Ammonia (R13420, EC 3.5.1.5). Catalysed by urease subunit alpha: M493_09935; urease subunit beta: M493_09940; urease subunit gamma: M493_09945.
Guanine => GMP. GMP + Diphosphate <=> Guanine + 5-Phospho-alpha-D-ribose 1-diphosphate (R01229, EC 2.4.2.8). Catalysed by hypoxanthine phosphoribosyltransferase: M493_00580.
dGTP => dGMP. dGTP + H2O <=> dGMP + Diphosphate (R01855, EC 3.6.1.-). Catalysed by XTP/dITP diphosphohydrolase: M493_13805.
dGMP <=> Deoxyguanosine. dGMP + H2O <=> Deoxyguanosine + Orthophosphate (R01968, EC 3.1.3.5). Catalysed by 5'-nucleotidase: M493_09100, M493_15540.
dGMP <=> dGDP. ATP + dGMP <=> ADP + dGDP (R02090, EC 2.7.4.8). Catalysed by guanylate kinase: M493_05925.
N6-Succino-2-amino-2'-deoxyadenylate => dZMP. N6-Succino-2-amino-2'-deoxyadenylate <=> dZMP + Fumarate (R12851, EC 4.3.2.2). Catalysed by adenylosuccinate lyase: M493_01690.
dZMP => dZDP. dZMP + ATP <=> dZDP + ADP (R12852, EC 2.7.4.8). Catalysed by guanylate kinase: M493_05925.
dZDP => dZTP. dZDP + ATP <=> dZTP + ADP (R12853, EC 2.7.4.6). Catalysed by nucleoside-diphosphate kinase: M493_11365.
Deoxyguanosine <=> Guanine. Deoxyguanosine + Orthophosphate <=> Guanine + 2-Deoxy-D-ribose 1-phosphate (R01969, EC 2.4.2.1). Catalysed by purine-nucleoside phosphorylase: M493_11910; purine-nucleoside phosphorylase: deoD.
GTP => Guanosine 3'-diphosphate 5'-triphosphate. ATP + GTP <=> AMP + Guanosine 3'-diphosphate 5'-triphosphate (R00429, EC 2.7.6.5). Catalysed by GTP diphosphokinase / guanosine-3',5'-bis(diphosphate) 3'-diphosphatase: M493_13365; GTP pyrophosphokinase: M493_04250.
Guanosine 3',5'-bis(diphosphate) <=> GDP. Guanosine 3',5'-bis(diphosphate) + H2O <=> GDP + Diphosphate (R00336, EC 3.1.7.2). Catalysed by GTP diphosphokinase / guanosine-3',5'-bis(diphosphate) 3'-diphosphatase: M493_13365.
ITP => IDP. ITP + H2O <=> IDP + Orthophosphate (R00719, EC 3.6.1.73). Catalysed by inosine/xanthosine triphosphatase: yjjX (M493_14565).
IDP <=> ITP. ATP + IDP <=> ADP + ITP (R00722, EC 2.7.4.6). Catalysed by nucleoside-diphosphate kinase: M493_11365.
ITP => IMP. ITP + H2O <=> IMP + Diphosphate (R00720, EC 3.6.1.66). Catalysed by XTP/dITP diphosphohydrolase: M493_13805.
ADP-ribose => D-Ribose 5-phosphate. ADP-ribose + H2O <=> AMP + D-Ribose 5-phosphate (R01054, EC 3.6.1.13, 3.6.1.-). Catalysed by ADP-ribose diphosphatase: M493_11945.
alpha-D-Ribose 1-phosphate <=> D-Ribose 5-phosphate (R01057, EC 5.4.2.2, 5.4.2.7). Catalysed by phosphoglucomutase: M493_03115; phosphopentomutase: M493_11915; phosphomannomutase / phosphoglucomutase: M493_02120.
XTP => Xanthosine 5'-phosphate. XTP + H2O <=> Xanthosine 5'-phosphate + Diphosphate (R02720, EC 3.6.1.66). Catalysed by XTP/dITP diphosphohydrolase: M493_13805.
dIDP <=> dITP. ATP + dIDP <=> ADP + dITP (R03530, EC 2.7.4.6). Catalysed by nucleoside-diphosphate kinase: M493_11365.
dITP => 2'-Deoxyinosine 5'-phosphate. dITP + H2O <=> 2'-Deoxyinosine 5'-phosphate + Diphosphate (R03531, EC 3.6.1.66). Catalysed by XTP/dITP diphosphohydrolase: M493_13805.
2',3'-Cyclic AMP => 3'-AMP. 2',3'-Cyclic AMP + H2O <=> 3'-AMP (R03537, EC 3.1.4.16). Catalysed by 2',3'-cyclic-nucleotide 2'-phosphodiesterase / 3'-nucleotidase: M493_14995; 2',3'-cyclic-nucleotide 2'-phosphodiesterase: M493_06590.
3'-AMP => Adenosine. 3'-AMP + H2O <=> Adenosine + Orthophosphate (R01562, EC 3.1.3.6). Catalysed by 2',3'-cyclic-nucleotide 2'-phosphodiesterase / 3'-nucleotidase: M493_14995.
2',3'-Cyclic GMP => Guanosine 3'-phosphate. 2',3'-Cyclic GMP + H2O <=> Guanosine 3'-phosphate (R05135, EC 3.1.4.16). Catalysed by 2',3'-cyclic-nucleotide 2'-phosphodiesterase / 3'-nucleotidase: M493_14995; 2',3'-cyclic-nucleotide 2'-phosphodiesterase: M493_06590.
Guanosine 3'-phosphate => Guanosine. Guanosine 3'-phosphate + H2O <=> Guanosine + Orthophosphate (R02148, EC 3.1.3.6). Catalysed by 2',3'-cyclic-nucleotide 2'-phosphodiesterase / 3'-nucleotidase: M493_14995.
Sulfate => Adenylyl sulfate. ATP + Sulfate <=> Diphosphate + Adenylyl sulfate (R00529, EC 2.7.7.4). Catalysed by sulfate adenylyltransferase: sat (M493_02445).
Adenylyl sulfate => 3'-Phosphoadenylyl sulfate. ATP + Adenylyl sulfate <=> ADP + 3'-Phosphoadenylyl sulfate (R00509, EC 2.7.1.25). Catalysed by adenylylsulfate kinase: M493_02440.

## Other genes on the map
M493_16935: allantoate amidohydrolase [K06016; EC 3.5.1.6, 3.5.1.87]

Name of this pathway: Purine metabolism - Geobacillus genomosp. 3
KEGG pathway gjf00230
Class: Metabolism > Nucleotide metabolism

## Modules complete in this genome
De novo purine biosynthesis, PRPP + glutamine => IMP (M00048)
Adenine ribonucleotide biosynthesis, IMP => ADP,ATP (M00049)
Guanine ribonucleotide biosynthesis, IMP => GDP,GTP (M00050)
Deoxyribonucleotide biosynthesis, ADP/GDP/CDP/UDP => dATP/dGTP/dCTP/dUTP (M00053)
PRPP biosynthesis, ribose-5P => PRPP (M00005)
